One subsystem of AGORA2 Paenibacillus daejeonensis DSM 15491, a genome-scale metabolic model of Paenibacillus daejeonensis DSM 15491, version 2.01: 341 reactions and 10 genes (part 1 of 2).
Reactions are grouped by the subsystem they have in other AGORA2 strains.

1. 1-hydroxy S-ibuprofen beta-glucuronidase
   1-hydroxy S-ibuprofen-glucuronide + H2O -> 1-hydroxy S-ibuprofen + D-glucuronate + H+  (cytoplasm)
   Genes: 1122917.3.3261_56.peg

2. 1-hydroxy S-ibuprofen beta-glucuronidase  extracellular
   1-hydroxy S-ibuprofen-glucuronide + H2O -> 1-hydroxy S-ibuprofen + D-glucuronate + H+  (extracellular)
   Genes: 1122917.3.496_55.peg

3. 1-OH-midazolam-glucuronide beta-glucuronidase
   1-OH-midazolam-glucuronide + H2O -> 1-OH-midazolam + D-glucuronate  (cytoplasm)
   Genes: 1122917.3.3261_56.peg

4. 1-OH-midazolam-glucuronide beta-glucuronidase  extracellular
   1-OH-midazolam-glucuronide + H2O -> 1-OH-midazolam + D-glucuronate  (extracellular)
   Genes: 1122917.3.496_55.peg

5. 2-hydroxy-atorvastatin-acyl-glucuronide beta-glucuronidase
   2-hydroxy-atorvastatin-acyl-glucuronide + H2O -> 2-hydroxy-atorvastatin-acid / ortho-hydroxy-atorvastatin acid + D-glucuronate + H+  (cytoplasm)
   Genes: 1122917.3.3261_56.peg

6. 2-hydroxy-atorvastatin-acyl-glucuronide beta-glucuronidase  extracellular
   2-hydroxy-atorvastatin-acyl-glucuronide + H2O -> 2-hydroxy-atorvastatin-acid / ortho-hydroxy-atorvastatin acid + D-glucuronate + H+  (extracellular)
   Genes: 1122917.3.496_55.peg

7. 2-hydroxy-atorvastatin-lactone-glucuronide beta-glucuronidase
   2-hydroxy-atorvastatin-lactone-glucuronide + H2O -> 2-hydroxy-atorvastatin-lactone / ortho-hydroxy-atorvastatin lactone + D-glucuronate  (cytoplasm)
   Genes: 1122917.3.3261_56.peg

8. 2-hydroxy-atorvastatin-lactone-glucuronide beta-glucuronidase  extracellular
   2-hydroxy-atorvastatin-lactone-glucuronide + H2O -> 2-hydroxy-atorvastatin-lactone / ortho-hydroxy-atorvastatin lactone + D-glucuronate  (extracellular)
   Genes: 1122917.3.496_55.peg

9. 2-hydroxy-S-ibuprofen beta-glucuronidase
   2-hydroxy S-ibuprofen-glucuronide + H2O -> 2-hydroxy-S-ibuprofen + D-glucuronate + H+  (cytoplasm)
   Genes: 1122917.3.3261_56.peg

10. 2-hydroxy-S-ibuprofen beta-glucuronidase  extracellular
   2-hydroxy S-ibuprofen-glucuronide + H2O -> 2-hydroxy-S-ibuprofen + D-glucuronate + H+  (extracellular)
   Genes: 1122917.3.496_55.peg

11. 2-Hydroxy Carbamazepine Glucuronide beta-glucuronidase
   2-Hydroxy Carbamazepine Glucuronide + H2O -> 2-Hydroxycarbamazepine + D-glucuronate  (cytoplasm)
   Genes: 1122917.3.3261_56.peg

12. 2-Hydroxy Carbamazepine Glucuronide beta-glucuronidase  extracellular
   2-Hydroxy Carbamazepine Glucuronide + H2O -> 2-Hydroxycarbamazepine + D-glucuronate  (extracellular)
   Genes: 1122917.3.496_55.peg

13. 2-Hydroxymetronidazole Glucuronide beta-glucuronidase
   2-Hydroxymetronidazole Glucuronide + H2O -> 2-Hydroxymetronidazole + D-glucuronate  (cytoplasm)
   Genes: 1122917.3.3261_56.peg

14. 2-Hydroxymetronidazole Glucuronide beta-glucuronidase  extracellular
   2-Hydroxymetronidazole Glucuronide + H2O -> 2-Hydroxymetronidazole + D-glucuronate  (extracellular)
   Genes: 1122917.3.496_55.peg

15. 3-hydroxy S-ibuprofen beta-glucuronidase
   3-hydroxy S-ibuprofen-glucuronide + H2O -> 3-hydroxy S-ibuprofen + D-glucuronate + H+  (cytoplasm)
   Genes: 1122917.3.3261_56.peg

16. 3-hydroxy S-ibuprofen beta-glucuronidase  extracellular
   3-hydroxy S-ibuprofen-glucuronide + H2O -> 3-hydroxy S-ibuprofen + D-glucuronate + H+  (extracellular)
   Genes: 1122917.3.496_55.peg

17. 3-Hydroxy Carbamazepine Glucuronide beta-glucuronidase
   3-Hydroxy Carbamazepine Glucuronide + H2O -> 3-Hydroxycarbamazepine + D-glucuronate  (cytoplasm)
   Genes: 1122917.3.3261_56.peg

18. 3-Hydroxy Carbamazepine Glucuronide beta-glucuronidase  extracellular
   3-Hydroxy Carbamazepine Glucuronide + H2O -> 3-Hydroxycarbamazepine + D-glucuronate  (extracellular)
   Genes: 1122917.3.496_55.peg

19. 3-Hydroxydesloratadine Glucuronide beta-glucuronidase
   3-Hydroxydesloratadine Glucuronide + H2O -> 3-Hydroxydesloratadine + D-glucuronate  (cytoplasm)
   Genes: 1122917.3.3261_56.peg

20. 3-Hydroxydesloratadine Glucuronide beta-glucuronidase  extracellular
   3-Hydroxydesloratadine Glucuronide + H2O -> 3-Hydroxydesloratadine + D-glucuronate  (extracellular)
   Genes: 1122917.3.496_55.peg

21. 3-Hydroxy N-Desethylamiodarone Glucuronide (3-Hydroxy_MDEA_Glc) (M15) beta-glucuronidase
   3-Hydroxy N-Desethylamiodarone Glucuronide (3-Hydroxy_MDEA_Glc) (M15) + H2O -> 3-Hydroxy N-Desethylamiodarone (3-Hydroxy_MDEA) (M8) + D-glucuronate  (cytoplasm)
   Genes: 1122917.3.3261_56.peg

22. 3-Hydroxy N-Desethylamiodarone Glucuronide (3-Hydroxy_MDEA_Glc) (M15) beta-glucuronidase  extracellular
   3-Hydroxy N-Desethylamiodarone Glucuronide (3-Hydroxy_MDEA_Glc) (M15) + H2O -> 3-Hydroxy N-Desethylamiodarone (3-Hydroxy_MDEA) (M8) + D-glucuronate  (extracellular)
   Genes: 1122917.3.496_55.peg

23. 3-Hydroxymorphinan O-Glucuronide beta-glucuronidase
   3-Hydroxymorphinan O-Glucuronide + H2O -> 3-Hydroxymorphinan + D-glucuronate  (cytoplasm)
   Genes: 1122917.3.3261_56.peg

24. 3-Hydroxymorphinan O-Glucuronide beta-glucuronidase  extracellular
   3-Hydroxymorphinan O-Glucuronide + H2O -> 3-Hydroxymorphinan + D-glucuronate  (extracellular)
   Genes: 1122917.3.496_55.peg

25. 4-Dehydroxytempol 1-O-Glucuronide beta-glucuronidase
   4-Dehydroxytempol 1-O-Glucuronide + H2O -> 4-Dehydroxytempol + D-glucuronate + H+  (cytoplasm)
   Genes: 1122917.3.3261_56.peg

26. 4-Dehydroxytempol 1-O-Glucuronide beta-glucuronidase  extracellular
   4-Dehydroxytempol 1-O-Glucuronide + H2O -> 4-Dehydroxytempol + D-glucuronate + H+  (extracellular)
   Genes: 1122917.3.496_55.peg

27. 4-OH-midazolam-glucuronide beta-glucuronidase
   4-OH-midazolam-glucuronide + H2O -> 4-OH-midazolam + D-glucuronate  (cytoplasm)
   Genes: 1122917.3.3261_56.peg

28. 4-OH-midazolam-glucuronide beta-glucuronidase  extracellular
   4-OH-midazolam-glucuronide + H2O -> 4-OH-midazolam + D-glucuronate  (extracellular)
   Genes: 1122917.3.496_55.peg

29. 4-Hydroxydiclofenac Glucuronide beta-glucuronidase
   4-Hydroxydiclofenac Glucuronide + H2O -> 4-Hydroxydiclofenac + D-glucuronate + H+  (cytoplasm)
   Genes: 1122917.3.3261_56.peg

30. 4-Hydroxydiclofenac Glucuronide beta-glucuronidase  extracellular
   4-Hydroxydiclofenac Glucuronide + H2O -> 4-Hydroxydiclofenac + D-glucuronate + H+  (extracellular)
   Genes: 1122917.3.496_55.peg

31. 4-Hydroxybenzyl Ketoprofen Glucuronide beta-glucuronidase
   4-Hydroxybenzyl Ketoprofen Glucuronide + H2O -> 4-Hydroxybenzyl Ketoprofen + D-glucuronate + H+  (cytoplasm)
   Genes: 1122917.3.3261_56.peg

32. 4-Hydroxybenzyl Ketoprofen Glucuronide beta-glucuronidase  extracellular
   4-Hydroxybenzyl Ketoprofen Glucuronide + H2O -> 4-Hydroxybenzyl Ketoprofen + D-glucuronate + H+  (extracellular)
   Genes: 1122917.3.496_55.peg

33. 4-Hydroxy Levamisole Glucuronide beta-glucuronidase
   4-Hydroxy Levamisole Glucuronide + H2O -> 4-Hydroxy Levamisole (M1) + D-glucuronate  (cytoplasm)
   Genes: 1122917.3.3261_56.peg

34. 4-Hydroxy Levamisole Glucuronide beta-glucuronidase  extracellular
   4-Hydroxy Levamisole Glucuronide + H2O -> 4-Hydroxy Levamisole (M1) + D-glucuronate  (extracellular)
   Genes: 1122917.3.496_55.peg

35. 4-Hydroxymethamphetamine Glucuronide beta-glucuronidase
   4-Hydroxymethamphetamine Glucuronide + H2O -> 4-Hydroxymethamphetamine + D-glucuronate + H+  (cytoplasm)
   Genes: 1122917.3.3261_56.peg

36. 4-Hydroxymethamphetamine Glucuronide beta-glucuronidase  extracellular
   4-Hydroxymethamphetamine Glucuronide + H2O -> 4-Hydroxymethamphetamine + D-glucuronate + H+  (extracellular)
   Genes: 1122917.3.496_55.peg

37. 4-Hydroxypropranolol Glucuronide beta-glucuronidase
   4-Hydroxypropranolol Glucuronide + H2O -> 4-Hydroxypropanolol + D-glucuronate  (cytoplasm)
   Genes: 1122917.3.3261_56.peg

38. 4-Hydroxypropranolol Glucuronide beta-glucuronidase  extracellular
   4-Hydroxypropranolol Glucuronide + H2O -> 4-Hydroxypropanolol + D-glucuronate  (extracellular)
   Genes: 1122917.3.496_55.peg

39. 4-Hydroxy Triazolam Glucuronide beta-glucuronidase
   4-Hydroxy Triazolam Glucuronide + H2O -> 4-Hydroxytriazolam + D-glucuronate  (cytoplasm)
   Genes: 1122917.3.3261_56.peg

40. 4-Hydroxy Triazolam Glucuronide beta-glucuronidase  extracellular
   4-Hydroxy Triazolam Glucuronide + H2O -> 4-Hydroxytriazolam + D-glucuronate  (extracellular)
   Genes: 1122917.3.496_55.peg

41. 4-Hydroxyvoriconazole Glucuronide beta-glucuronidase
   4-Hydroxyvoriconazole Glucuronide + H2O -> 4-Hydroxyvoriconazole + D-glucuronate + H+  (cytoplasm)
   Genes: 1122917.3.3261_56.peg

42. 4-Hydroxyvoriconazole Glucuronide beta-glucuronidase  extracellular
   4-Hydroxyvoriconazole Glucuronide + H2O -> 4-Hydroxyvoriconazole + D-glucuronate + H+  (extracellular)
   Genes: 1122917.3.496_55.peg

43. 5-hydroxy-fluvastatin-glucuronide beta-glucuronidase
   5-hydroxy-fluvastatin-glucuronide + H2O -> 5-hydroxy-fluvastatin + D-glucuronate  (cytoplasm)
   Genes: 1122917.3.3261_56.peg

44. 5-hydroxy-fluvastatin-glucuronide beta-glucuronidase  extracellular
   5-hydroxy-fluvastatin-glucuronide + H2O -> 5-hydroxy-fluvastatin + D-glucuronate  (extracellular)
   Genes: 1122917.3.496_55.peg

45. 5-Hydroxy-Sulfapyridine-O-Glucuronide beta-glucuronidase
   5-Hydroxy-Sulfapyridine-O-Glucuronide + H2O -> 5-Hydroxy-Sulfapyridine + D-glucuronate + H+  (cytoplasm)
   Genes: 1122917.3.3261_56.peg

46. 5-Hydroxy-Sulfapyridine-O-Glucuronide beta-glucuronidase  extracellular
   5-Hydroxy-Sulfapyridine-O-Glucuronide + H2O -> 5-Hydroxy-Sulfapyridine + D-glucuronate + H+  (extracellular)
   Genes: 1122917.3.496_55.peg

47. 6-beta-OH-gliclazide-glucuronide beta-glucuronidase
   6-beta-OH-gliclazide-glucuronide + H2O -> 6-beta-OH-gliclazide + D-glucuronate  (cytoplasm)
   Genes: 1122917.3.3261_56.peg

48. 6-beta-OH-gliclazide-glucuronide beta-glucuronidase  extracellular
   6-beta-OH-gliclazide-glucuronide + H2O -> 6-beta-OH-gliclazide + D-glucuronate  (extracellular)
   Genes: 1122917.3.496_55.peg

49. 6-hydroxy-fluvastatin-glucuronide beta-glucuronidase
   6-hydroxy-fluvastatin-glucuronide + H2O -> 6-hydroxy-fluvastatin + D-glucuronate  (cytoplasm)
   Genes: 1122917.3.3261_56.peg

50. 6-hydroxy-fluvastatin-glucuronide beta-glucuronidase  extracellular
   6-hydroxy-fluvastatin-glucuronide + H2O -> 6-hydroxy-fluvastatin + D-glucuronate  (extracellular)
   Genes: 1122917.3.496_55.peg

51. 7-beta-OH-gliclazide beta-glucuronidase
   7-beta-OH-gliclazide-glucuronide + H2O -> 7-beta-OH-gliclazide + D-glucuronate  (cytoplasm)
   Genes: 1122917.3.3261_56.peg

52. 7-beta-OH-gliclazide beta-glucuronidase  extracellular
   7-beta-OH-gliclazide-glucuronide + H2O -> 7-beta-OH-gliclazide + D-glucuronate  (extracellular)
   Genes: 1122917.3.496_55.peg

53. 7-hydroxy-Efavirenz Glucuronide beta-glucuronidase
   7-hydroxy-Efavirenz Glucuronide + H2O -> 7-hydroxy-Efavirenz + D-glucuronate + H+  (cytoplasm)
   Genes: 1122917.3.3261_56.peg

54. 7-hydroxy-Efavirenz Glucuronide beta-glucuronidase  extracellular
   7-hydroxy-Efavirenz Glucuronide + H2O -> 7-hydroxy-Efavirenz + D-glucuronate + H+  (extracellular)
   Genes: 1122917.3.496_55.peg

55. 8 14-Dihydroxyefavirenz Glucuronide beta-glucuronidase
   8,14-Dihydroxyefavirenz Glucuronide + H2O -> 8,14-Dihydroxyefavirenz + D-glucuronate + H+  (cytoplasm)
   Genes: 1122917.3.3261_56.peg

56. 8 14-Dihydroxyefavirenz Glucuronide beta-glucuronidase  extracellular
   8,14-Dihydroxyefavirenz Glucuronide + H2O -> 8,14-Dihydroxyefavirenz + D-glucuronate + H+  (extracellular)
   Genes: 1122917.3.496_55.peg

57. 8-hydroxy-Efavirenz Glucuronide beta-glucuronidase
   8-hydroxy-Efavirenz Glucuronide + H2O -> 8-hydroxy-Efavirenz + D-glucuronate + H+  (cytoplasm)
   Genes: 1122917.3.3261_56.peg

58. 8-hydroxy-Efavirenz Glucuronide beta-glucuronidase  extracellular
   8-hydroxy-Efavirenz Glucuronide + H2O -> 8-hydroxy-Efavirenz + D-glucuronate + H+  (extracellular)
   Genes: 1122917.3.496_55.peg

59. Acetaminophen glucuronide beta-glucuronidase
   Acetaminophen glucuronide + H2O -> acetaminophen/ paracetamol + D-glucuronate  (cytoplasm)
   Genes: 1122917.3.3261_56.peg

60. Acetaminophen glucuronide beta-glucuronidase  extracellular
   Acetaminophen glucuronide + H2O -> acetaminophen/ paracetamol + D-glucuronate  (extracellular)
   Genes: 1122917.3.496_55.peg

61. Acetaminophen Glucuronide beta-glucuronidase
   Acetaminophen Glucuronide + H2O -> acetaminophen/ paracetamol + D-glucuronate  (cytoplasm)
   Genes: 1122917.3.3261_56.peg

62. Acetaminophen Glucuronide beta-glucuronidase  extracellular
   Acetaminophen Glucuronide + H2O -> acetaminophen/ paracetamol + D-glucuronate  (extracellular)
   Genes: 1122917.3.496_55.peg

63. Acetyl 4-Aminobenzoylglycine Glucuronide beta-glucuronidase
   Acetyl 4-Aminobenzoylglycine Glucuronide + H2O -> Acetyl 4-Aminobenzoylglycine + D-glucuronate  (cytoplasm)
   Genes: 1122917.3.3261_56.peg

64. Acetyl 4-Aminobenzoylglycine Glucuronide beta-glucuronidase  extracellular
   Acetyl 4-Aminobenzoylglycine Glucuronide + H2O -> Acetyl 4-Aminobenzoylglycine + D-glucuronate  (extracellular)
   Genes: 1122917.3.496_55.peg

65. Alkaline Phosphatase (Fostamatinib)
   O2 + R788 (Fostamatinib) -> CO2 + H+ + phosphate + R406  (cytoplasm)
   Genes: 1122917.3.3848.peg

66. 4-Hydroxyalprazolam Glucuronide beta-glucuronidase
   4-Hydroxyalprazolam Glucuronide + H2O -> 4-Hydroxyalprazolam + D-glucuronate  (cytoplasm)
   Genes: 1122917.3.3261_56.peg

67. 4-Hydroxyalprazolam Glucuronide beta-glucuronidase  extracellular
   4-Hydroxyalprazolam Glucuronide + H2O -> 4-Hydroxyalprazolam + D-glucuronate  (extracellular)
   Genes: 1122917.3.496_55.peg

68. Alpha-Hydroxyalprazolam Glucuronide beta-glucuronidase
   Alpha-Hydroxyalprazolam Glucuronide + H2O -> Alpha-Hydroxyalprazolam + D-glucuronate  (cytoplasm)
   Genes: 1122917.3.3261_56.peg

69. Alpha-Hydroxyalprazolam Glucuronide beta-glucuronidase  extracellular
   Alpha-Hydroxyalprazolam Glucuronide + H2O -> Alpha-Hydroxyalprazolam + D-glucuronate  (extracellular)
   Genes: 1122917.3.496_55.peg

70. Desmethylalfentanil Glucuronide (AM14 Glucuronide) beta-glucuronidase
   Desmethylalfentanil Glucuronide (AM14 Glucuronide) + H2O -> Desmethylalfentanil (AM14) + D-glucuronate + H+  (cytoplasm)
   Genes: 1122917.3.3261_56.peg

71. Desmethylalfentanil Glucuronide (AM14 Glucuronide) beta-glucuronidase  extracellular
   Desmethylalfentanil Glucuronide (AM14 Glucuronide) + H2O -> Desmethylalfentanil (AM14) + D-glucuronate + H+  (extracellular)
   Genes: 1122917.3.496_55.peg

72. AM1c-glucuronide (cyclosporine) beta-glucuronidase
   AM1c-glucuronide (cyclosporine) + H2O -> AM1c (cyclosporine) + D-glucuronate  (cytoplasm)
   Genes: 1122917.3.3261_56.peg

73. AM1c-glucuronide (cyclosporine) beta-glucuronidase  extracellular
   AM1c-glucuronide (cyclosporine) + H2O -> AM1c (cyclosporine) + D-glucuronate  (extracellular)
   Genes: 1122917.3.496_55.peg

74. N-(4-Hydroxyphenyl)Propanamide Glucuronide (AM5 Glucuronide) beta-glucuronidase
   N-(4-Hydroxyphenyl)Propanamide Glucuronide (AM5 Glucuronide) + H2O -> N-(4-Hydroxyphenyl)Propanamide (AM5) + D-glucuronate + H+  (cytoplasm)
   Genes: 1122917.3.3261_56.peg

75. N-(4-Hydroxyphenyl)Propanamide Glucuronide (AM5 Glucuronide) beta-glucuronidase  extracellular
   N-(4-Hydroxyphenyl)Propanamide Glucuronide (AM5 Glucuronide) + H2O -> N-(4-Hydroxyphenyl)Propanamide (AM5) + D-glucuronate + H+  (extracellular)
   Genes: 1122917.3.496_55.peg

76. Desmethylnoralfentanil Glucuronide (AM6 Glucuronide) beta-glucuronidase
   Desmethylnoralfentanil Glucuronide (AM6 Glucuronide) + H2O -> Desmethylnoralfentanil (AM6) + D-glucuronate + H+  (cytoplasm)
   Genes: 1122917.3.3261_56.peg

77. Desmethylnoralfentanil Glucuronide (AM6 Glucuronide) beta-glucuronidase  extracellular
   Desmethylnoralfentanil Glucuronide (AM6 Glucuronide) + H2O -> Desmethylnoralfentanil (AM6) + D-glucuronate + H+  (extracellular)
   Genes: 1122917.3.496_55.peg

78. Carboxylamiodarone Glucuronide (M19) beta-glucuronidase
   Carboxylamiodarone Glucuronide (M19) + H2O -> Carboxylamiodarone (M12) + D-glucuronate + H+  (cytoplasm)
   Genes: 1122917.3.3261_56.peg

79. Carboxylamiodarone Glucuronide (M19) beta-glucuronidase  extracellular
   Carboxylamiodarone Glucuronide (M19) + H2O -> Carboxylamiodarone (M12) + D-glucuronate + H+  (extracellular)
   Genes: 1122917.3.496_55.peg

80. Amiodarone Glucuronide (M16) beta-glucuronidase
   Amiodarone Glucuronide (M16) + H2O -> Amiodarone + D-glucuronate + H+  (cytoplasm)
   Genes: 1122917.3.3261_56.peg

81. Amiodarone Glucuronide (M16) beta-glucuronidase  extracellular
   Amiodarone Glucuronide (M16) + H2O -> Amiodarone + D-glucuronate + H+  (extracellular)
   Genes: 1122917.3.496_55.peg

82. Amantadine M6 Glucuronide beta-glucuronidase
   Amantadine M6 Glucuronide + H2O -> Oxidation Product Of M3 M6 + D-glucuronate  (cytoplasm)
   Genes: 1122917.3.3261_56.peg

83. Amantadine M6 Glucuronide beta-glucuronidase  extracellular
   Amantadine M6 Glucuronide + H2O -> Oxidation Product Of M3 M6 + D-glucuronate  (extracellular)
   Genes: 1122917.3.496_55.peg

84. 4-Aminobenzoylglycine Glucuronide beta-glucuronidase
   4-Aminobenzoylglycine Glucuronide + H2O -> 4-Aminobenzoylglycine + D-glucuronate  (cytoplasm)
   Genes: 1122917.3.3261_56.peg

85. 4-Aminobenzoylglycine Glucuronide beta-glucuronidase  extracellular
   4-Aminobenzoylglycine Glucuronide + H2O -> 4-Aminobenzoylglycine + D-glucuronate  (extracellular)
   Genes: 1122917.3.496_55.peg

86. atorvastatin-acyl-glucuronide / G2 beta-glucuronidase
   atorvastatin-acyl-glucuronide / G2 -> atorvastatin-lactone + D-glucuronate  (cytoplasm)
   Genes: 1122917.3.3261_56.peg

87. atorvastatin-acyl-glucuronide / G2 beta-glucuronidase  extracellular
   atorvastatin-acyl-glucuronide / G2 -> atorvastatin-lactone + D-glucuronate  (extracellular)
   Genes: 1122917.3.496_55.peg

88. atorvastatin-ether-glucuronide -G1 beta-glucuronidase
   atorvastatin-ether-glucuronide -G1 + 2 H2O -> atorvastatin-acid + 2 D-glucuronate  (cytoplasm)
   Genes: 1122917.3.3261_56.peg

89. atorvastatin-ether-glucuronide -G1 beta-glucuronidase  extracellular
   atorvastatin-ether-glucuronide -G1 + 2 H2O -> atorvastatin-acid + 2 D-glucuronate  (extracellular)
   Genes: 1122917.3.496_55.peg

90. atorvastatin-lactone-ether-glucuronide / G3 beta-glucuronidase
   atorvastatin-lactone-ether-glucuronide / G3 + H2O -> atorvastatin-lactone + D-glucuronate  (cytoplasm)
   Genes: 1122917.3.3261_56.peg

91. atorvastatin-lactone-ether-glucuronide / G3 beta-glucuronidase  extracellular
   atorvastatin-lactone-ether-glucuronide / G3 + H2O -> atorvastatin-lactone + D-glucuronate  (extracellular)
   Genes: 1122917.3.496_55.peg

92. Bis-(P-Hydroxy-Phenyl)-Pyridyl-2-Methane Glucuronide beta-glucuronidase
   Bis-(P-Hydroxy-Phenyl)-Pyridyl-2-Methane Glucuronide + H2O -> (Bis-(P-Hydroxyphenyl)-Pyridyl-2-Methane + D-glucuronate + H+  (cytoplasm)
   Genes: 1122917.3.3261_56.peg

93. Bis-(P-Hydroxy-Phenyl)-Pyridyl-2-Methane Glucuronide beta-glucuronidase  extracellular
   Bis-(P-Hydroxy-Phenyl)-Pyridyl-2-Methane Glucuronide + H2O -> (Bis-(P-Hydroxyphenyl)-Pyridyl-2-Methane + D-glucuronate + H+  (extracellular)
   Genes: 1122917.3.496_55.peg

94. BILR M10 beta-glucuronidase
   BILR M10 + H2O -> BILR 355 + D-glucuronate + H+  (cytoplasm)
   Genes: 1122917.3.3261_56.peg

95. BILR M10 beta-glucuronidase  extracellular
   BILR M10 + H2O -> BILR 355 + D-glucuronate + H+  (extracellular)
   Genes: 1122917.3.496_55.peg

96. BILR M12 beta-glucuronidase
   BILR M12 + H2O -> BILR M7 + D-glucuronate + H+  (cytoplasm)
   Genes: 1122917.3.3261_56.peg

97. BILR M12 beta-glucuronidase  extracellular
   BILR M12 + H2O -> BILR M7 + D-glucuronate + H+  (extracellular)
   Genes: 1122917.3.496_55.peg

98. BILR M15 beta-glucuronidase
   BILR M15 + H2O -> BILR M14 + D-glucuronate + H+  (cytoplasm)
   Genes: 1122917.3.3261_56.peg

99. BILR M15 beta-glucuronidase  extracellular
   BILR M15 + H2O -> BILR M14 + D-glucuronate + H+  (extracellular)
   Genes: 1122917.3.496_55.peg

100. BILR M16 beta-glucuronidase
   BILR M16 + H2O -> BILR 355 + D-glucuronate + H+  (cytoplasm)
   Genes: 1122917.3.3261_56.peg

101. BILR M16 beta-glucuronidase  extracellular
   BILR M16 + H2O -> BILR 355 + D-glucuronate + H+  (extracellular)
   Genes: 1122917.3.496_55.peg

102. Bosentan Glucuronide beta-glucuronidase
   Bosentan Glucuronide + H2O -> Bosentan + D-glucuronate + H+  (cytoplasm)
   Genes: 1122917.3.3261_56.peg

103. Bosentan Glucuronide beta-glucuronidase  extracellular
   Bosentan Glucuronide + H2O -> Bosentan + D-glucuronate + H+  (extracellular)
   Genes: 1122917.3.496_55.peg

104. Benzoic Acid Glucuronide beta-glucuronidase
   Benzoic Acid Glucuronide + H2O -> benzoate + D-glucuronate + H+  (cytoplasm)
   Genes: 1122917.3.3261_56.peg

105. Benzoic acid glucuronide beta-glucuronidase  extracellular
   Benzoic Acid Glucuronide + H2O -> benzoate + D-glucuronate + H+  (extracellular)
   Genes: 1122917.3.496_55.peg

106. S-carboxy ibuprofen beta-glucuronidase
   S-carboxy ibuprofen glucuronide + H2O -> S-carboxy ibuprofen + D-glucuronate + H+  (cytoplasm)
   Genes: 1122917.3.3261_56.peg

107. S-carboxy ibuprofen beta-glucuronidase  extracellular
   S-carboxy ibuprofen glucuronide + H2O -> S-carboxy ibuprofen + D-glucuronate + H+  (extracellular)
   Genes: 1122917.3.496_55.peg

108. Carbamazepine Glucuronide beta-glucuronidase
   Carbamazepine Glucuronide + H2O -> Carbamazepine + D-glucuronate  (cytoplasm)
   Genes: 1122917.3.3261_56.peg

109. Carbamazepine Glucuronide beta-glucuronidase  extracellular
   Carbamazepine Glucuronide + H2O -> Carbamazepine + D-glucuronate  (extracellular)
   Genes: 1122917.3.496_55.peg

110. CD6168 Glucuronide beta-glucuronidase
   CD6168 Glucuronide + H2O -> CD6168 + D-glucuronate + 2 H+  (cytoplasm)
   Genes: 1122917.3.3261_56.peg

111. CD6168 Glucuronide beta-glucuronidase  extracellular
   CD6168 Glucuronide + H2O -> CD6168 + D-glucuronate + 2 H+  (extracellular)
   Genes: 1122917.3.496_55.peg

112. Chloramphenicol 3-Glucuronide beta-glucuronidase
   Chloramphenicol 3-Glucuronide + H2O -> Chloramphenicol + D-glucuronate  (cytoplasm)
   Genes: 1122917.3.3261_56.peg

113. Chloramphenicol Microbiota nitroreduction
   Chloramphenicol + H+ + NADPH <-> H2O + NADP+ + Nitrosochloramphenicol  (cytoplasm)
   Genes: 1122917.3.4025.peg or 1122917.3.5209.peg or 1122917.3.5290.peg

114. Chloramphenicol 3-Glucuronide beta-glucuronidase  extracellular
   Chloramphenicol 3-Glucuronide + H2O -> Chloramphenicol + D-glucuronate  (extracellular)
   Genes: 1122917.3.496_55.peg

115. Carboxycelecoxib Glucuronide beta-glucuronidase
   Carboxycelecoxib Glucuronide + H2O -> Carboxycelecoxib + D-glucuronate + H+  (cytoplasm)
   Genes: 1122917.3.3261_56.peg

116. Carboxycelecoxib Glucuronide beta-glucuronidase  extracellular
   Carboxycelecoxib Glucuronide + H2O -> Carboxycelecoxib + D-glucuronate + H+  (extracellular)
   Genes: 1122917.3.496_55.peg

117. Celecoxib Glucuronide beta-glucuronidase
   Celecoxib Glucuronide + H2O -> Celecoxib + D-glucuronate  (cytoplasm)
   Genes: 1122917.3.3261_56.peg

118. Celecoxib Glucuronide beta-glucuronidase  extracellular
   Celecoxib Glucuronide + H2O -> Celecoxib + D-glucuronate  (extracellular)
   Genes: 1122917.3.496_55.peg

119. Clopidogrel Acyl-Beta-D-Glucuronide beta-glucuronidase
   Clopidogrel Acyl-Beta-D-Glucuronide + H2O -> Clopidogrel Carboxylic Acid + D-glucuronate  (cytoplasm)
   Genes: 1122917.3.3261_56.peg

120. Clopidogrel Acyl-Beta-D-Glucuronide beta-glucuronidase  extracellular
   Clopidogrel Acyl-Beta-D-Glucuronide + H2O -> Clopidogrel Carboxylic Acid + D-glucuronate  (extracellular)
   Genes: 1122917.3.496_55.peg

121. cerivastatin-M1-glucuronide beta-glucuronidase
   cerivastatin-M1-glucuronide + H2O -> cerivastatin-M1 + D-glucuronate  (cytoplasm)
   Genes: 1122917.3.3261_56.peg

122. cerivastatin-M1-glucuronide beta-glucuronidase  extracellular
   cerivastatin-M1-glucuronide + H2O -> cerivastatin-M1 + D-glucuronate  (extracellular)
   Genes: 1122917.3.496_55.peg

123. cerivastatin-M23-glucuronide beta-glucuronidase
   cerivastatin-M23-glucuronide + H2O -> cerivastatin-M23 + D-glucuronate  (cytoplasm)
   Genes: 1122917.3.3261_56.peg

124. cerivastatin-M23-glucuronide beta-glucuronidase  extracellular
   cerivastatin-M23-glucuronide + H2O -> cerivastatin-M23 + D-glucuronate  (extracellular)
   Genes: 1122917.3.496_55.peg

125. Clonazepam Microbiota nitroreduction
   Clonazepam + 3 H+ + 3 NADPH <-> 7-Aminoclonazepam + 2 H2O + 3 NADP+  (cytoplasm)
   Genes: 1122917.3.4025.peg or 1122917.3.5209.peg or 1122917.3.5290.peg

126. Deaminated Amiodarone Glucuronide (M14) beta-glucuronidase
   Deaminated Amiodarone Glucuronide (M14) + H2O -> Deaminated Amiodarone (M5) + D-glucuronate  (cytoplasm)
   Genes: 1122917.3.3261_56.peg

127. Deaminated Amiodarone Glucuronide (M14) beta-glucuronidase  extracellular
   Deaminated Amiodarone Glucuronide (M14) + H2O -> Deaminated Amiodarone (M5) + D-glucuronate  (extracellular)
   Genes: 1122917.3.496_55.peg

128. Diclofenac Acyl Glucuronide beta-glucuronidase
   Diclofenac Acyl Glucuronide + H2O -> Diclofenac + D-glucuronate + H+  (cytoplasm)
   Genes: 1122917.3.3261_56.peg

129. Diclofenac Acyl Glucuronide beta-glucuronidase  extracellular
   Diclofenac Acyl Glucuronide + H2O -> Diclofenac + D-glucuronate + H+  (extracellular)
   Genes: 1122917.3.496_55.peg

130. Di-N-Desethylamiodarone Glucuronide Conjugate (DDEA_Glc) beta-glucuronidase
   Di-N-Desethylamiodarone Glucuronide Conjugate (DDEA_Glc) + H2O -> Di-N-Desethylamiodarone (DDEA) + D-glucuronate  (cytoplasm)
   Genes: 1122917.3.3261_56.peg

131. Di-N-Desethylamiodarone Glucuronide Conjugate (DDEA_Glc) beta-glucuronidase  extracellular
   Di-N-Desethylamiodarone Glucuronide Conjugate (DDEA_Glc) + H2O -> Di-N-Desethylamiodarone (DDEA) + D-glucuronate  (extracellular)
   Genes: 1122917.3.496_55.peg

132. Desmethylastemozole Glucuronide beta-glucuronidase
   Desmethylastemozole Glucuronide + H2O -> Desmethylastemizole + D-glucuronate  (cytoplasm)
   Genes: 1122917.3.3261_56.peg

133. Desmethylastemozole Glucuronide beta-glucuronidase  extracellular
   Desmethylastemozole Glucuronide + H2O -> Desmethylastemizole + D-glucuronate  (extracellular)
   Genes: 1122917.3.496_55.peg

134. Cytidine Deaminase (Gemcitabine)
   Gemcitabine + H2O + H+ -> 2,2-Difluorodeoxyuridine + Ammonium  (cytoplasm)
   Genes: 1122917.3.5901.peg

135. Digoxin 16-Glucuronide beta-glucuronidase
   Digoxin 16-Glucuronide + H2O -> Digoxin + D-glucuronate + H+  (cytoplasm)
   Genes: 1122917.3.3261_56.peg

136. Digoxin 16-Glucuronide beta-glucuronidase  extracellular
   Digoxin 16-Glucuronide + H2O -> Digoxin + D-glucuronate + H+  (extracellular)
   Genes: 1122917.3.496_55.peg

137. Deleobuvir Glucuronide beta-glucuronidase
   Deleobuvir Glucuronide + H2O -> Deleobuvir + D-glucuronate + 2 H+  (cytoplasm)
   Genes: 1122917.3.3261_56.peg

138. Deleobuvir Glucuronide beta-glucuronidase  extracellular
   Deleobuvir Glucuronide + H2O -> Deleobuvir + D-glucuronate + 2 H+  (extracellular)
   Genes: 1122917.3.496_55.peg

139. Donepezil Metabolite M11 beta-glucuronidase
   Donepezil Metabolite M11 + H2O -> 6-O-Desmethyldonepezil + D-glucuronate  (cytoplasm)
   Genes: 1122917.3.3261_56.peg

140. Donepezil Metabolite M11 beta-glucuronidase  extracellular
   Donepezil Metabolite M11 + H2O -> 6-O-Desmethyldonepezil + D-glucuronate  (extracellular)
   Genes: 1122917.3.496_55.peg

141. Donepezil Metabolite M12 beta-glucuronidase
   Donepezil Metabolite M12 + H2O -> 5-O-Desmethyl Donepezil + D-glucuronate  (cytoplasm)
   Genes: 1122917.3.3261_56.peg

142. Donepezil Metabolite M12 beta-glucuronidase  extracellular
   Donepezil Metabolite M12 + H2O -> 5-O-Desmethyl Donepezil + D-glucuronate  (extracellular)
   Genes: 1122917.3.496_55.peg

143. Donepezil Metabolite M13 beta-glucuronidase
   Donepezil Metabolite M13 + H2O -> Donepezil Metabolite M9 + D-glucuronate  (cytoplasm)
   Genes: 1122917.3.3261_56.peg

144. Donepezil Metabolite M13 beta-glucuronidase  extracellular
   Donepezil Metabolite M13 + H2O -> Donepezil Metabolite M9 + D-glucuronate  (extracellular)
   Genes: 1122917.3.496_55.peg

145. Donepezil Metabolite M14 beta-glucuronidase
   Donepezil Metabolite M14 + H2O -> Donepezil Metabolite M9 + D-glucuronate  (cytoplasm)
   Genes: 1122917.3.3261_56.peg

146. Donepezil Metabolite M14 beta-glucuronidase  extracellular
   Donepezil Metabolite M14 + H2O -> Donepezil Metabolite M9 + D-glucuronate  (extracellular)
   Genes: 1122917.3.496_55.peg

147. Etravarine Dihydroxylated Glucuronide beta-glucuronidase
   Etravarine Dihydroxylated Glucuronide + H2O -> Etravarine Dihydroxylated (M4, M5, M6) + D-glucuronate + H+  (cytoplasm)
   Genes: 1122917.3.3261_56.peg

148. Etravarine Dihydroxylated Glucuronide beta-glucuronidase  extracellular
   Etravarine Dihydroxylated Glucuronide + H2O -> Etravarine Dihydroxylated (M4, M5, M6) + D-glucuronate + H+  (extracellular)
   Genes: 1122917.3.496_55.peg

149. Dihydroxyvoriconazole Glucuronide beta-glucuronidase
   Dihydroxyvoriconazole Glucuronide + H2O -> Dihydroxyvoriconazole + D-glucuronate + H+  (cytoplasm)
   Genes: 1122917.3.3261_56.peg

150. Dihydroxyvoriconazole Glucuronide beta-glucuronidase  extracellular
   Dihydroxyvoriconazole Glucuronide + H2O -> Dihydroxyvoriconazole + D-glucuronate + H+  (extracellular)
   Genes: 1122917.3.496_55.peg

151. Dextrorphan O-Glucuronide beta-glucuronidase
   Dextrorphan O-Glucuronide + H2O -> Dextrorphan + D-glucuronate + H+  (cytoplasm)
   Genes: 1122917.3.3261_56.peg

152. Dextrorphan O-Glucuronide beta-glucuronidase  extracellular
   Dextrorphan O-Glucuronide + H2O -> Dextrorphan + D-glucuronate + H+  (extracellular)
   Genes: 1122917.3.496_55.peg

153. Efavirenz Glucuronide beta-glucuronidase
   Efavirenz Glucuronide + H2O -> Efavirenz + D-glucuronate + H+  (cytoplasm)
   Genes: 1122917.3.3261_56.peg

154. Efavirenz Glucuronide beta-glucuronidase  extracellular
   Efavirenz Glucuronide + H2O -> Efavirenz + D-glucuronate + H+  (extracellular)
   Genes: 1122917.3.496_55.peg

155. Eltrombopag Glucuronide (M2) beta-glucuronidase
   Eltrombopag Glucuronide (M2) + H2O -> Eltrombopag + D-glucuronate + H+  (cytoplasm)
   Genes: 1122917.3.3261_56.peg

156. Eltrombopag Glucuronide (M2) beta-glucuronidase  extracellular
   Eltrombopag Glucuronide (M2) + H2O -> Eltrombopag + D-glucuronate + H+  (extracellular)
   Genes: 1122917.3.496_55.peg

157. Eltrombopag M4 (Glucuronide Conjugate) beta-glucuronidase
   Eltrombopag M4 (Glucuronide Conjugate) + H2O -> D-glucuronate + H+ + Sb_Y (Intermediate Of M4)  (cytoplasm)
   Genes: 1122917.3.3261_56.peg

158. Eltrombopag M4 (Glucuronide Conjugate) beta-glucuronidase  extracellular
   Eltrombopag M4 (Glucuronide Conjugate) + H2O -> D-glucuronate + H+ + Sb_Y (Intermediate Of M4)  (extracellular)
   Genes: 1122917.3.496_55.peg

159. Estradiol-17-glucuronide beta-glucuronidase
   17beta-estradiol 3-glucosiduronic acid + H2O -> Estradiol c + D-glucuronate + H+  (cytoplasm)
   Genes: 1122917.3.3261_56.peg

160. Estradiol-17-glucuronide beta-glucuronidase  extracellular
   17beta-estradiol 3-glucosiduronic acid + H2O -> Estradiol c + D-glucuronate + H+  (extracellular)
   Genes: 1122917.3.496_55.peg

161. Estriol-16-glucuronide beta-glucuronidase
   16-Glucuronide-estriol + H2O -> Estriol c + D-glucuronate + H+  (cytoplasm)
   Genes: 1122917.3.3261_56.peg

162. Estriol-16-glucuronide beta-glucuronidase  extracellular
   16-Glucuronide-estriol + H2O -> Estriol c + D-glucuronate + H+  (extracellular)
   Genes: 1122917.3.496_55.peg

163. Estrone-3-glucuronide beta-glucuronidase
   estrone 3-glucosiduronic acid + H2O -> Estrone cytosol + D-glucuronate + H+  (cytoplasm)
   Genes: 1122917.3.3261_56.peg

164. Estrone-3-glucuronide beta-glucuronidase  extracellular
   estrone 3-glucosiduronic acid + H2O -> Estrone cytosol + D-glucuronate + H+  (extracellular)
   Genes: 1122917.3.496_55.peg

165. Ezetimibe Glucuronide beta-glucuronidase
   Ezetimibe Glucuronide + H2O -> Ezetimibe + D-glucuronate  (cytoplasm)
   Genes: 1122917.3.3261_56.peg

166. Ezetimibe Glucuronide beta-glucuronidase  extracellular
   Ezetimibe Glucuronide + H2O -> Ezetimibe + D-glucuronate  (extracellular)
   Genes: 1122917.3.496_55.peg

167. Cytosine Deaminase (5-Fluorocytosine)
   5-Fluorocytosine + H2O + H+ -> 5-Fluorouracil + Ammonium  (cytoplasm)
   Genes: 1122917.3.1906.peg or 1122917.3.3224.peg

168. fluvstatin-glucuronide beta-glucuronidase
   fluvstatin-glucuronide + H2O -> fluvastatin + D-glucuronate  (cytoplasm)
   Genes: 1122917.3.3261_56.peg

169. fluvstatin-glucuronide beta-glucuronidase  extracellular
   fluvstatin-glucuronide + H2O -> fluvastatin + D-glucuronate  (extracellular)
   Genes: 1122917.3.496_55.peg

170. des-isopropyl-dihydro-fluvastatin-tetranor-glucuronide beta-glucuronidase
   des-isopropyl-dihydro-fluvastatin-tetranor-glucuronide + H2O -> des-isopropyl-dihydro-fluvastatin-tetranor + D-glucuronate  (cytoplasm)
   Genes: 1122917.3.3261_56.peg

171. des-isopropyl-dihydro-fluvastatin-tetranor-glucuronide beta-glucuronidase  extracellular
   des-isopropyl-dihydro-fluvastatin-tetranor-glucuronide + H2O -> des-isopropyl-dihydro-fluvastatin-tetranor + D-glucuronate  (extracellular)
   Genes: 1122917.3.496_55.peg

172. B-Galactosidase (Lactulose), Extracellular
   H2O + Lactulose -> D-Fructose + D-Galactose  (extracellular)
   Genes: 1122917.3.3865_9.peg

173. Galantamine Glucuronide beta-glucuronidase
   Galantamine Glucuronide + H2O -> D-glucuronate + Galantamine  (cytoplasm)
   Genes: 1122917.3.3261_56.peg

Subsystem: Drug metabolism